Pathway: Protein export - Niabella insulamsoli
KEGG pathway nij03060
Organism: Niabella insulamsoli (Prokaryotes > Bacteria > Bacteroidota > Niabella)
Genes are placed on KEGG's reference pathway by orthology. The organism may not use every step.
Only part of this genome's gene assignments is listed here.
Class: Genetic Information Processing > Folding, sorting and degradation

The protein export is the active transport of proteins from the cytoplasm to the exterior of the cell, or to the periplasmic compartment in Gram-negative bacteria. The sec dependent pathway is the general protein export system that transports newly synthesized proteins into or across the cell membrane. The translocation channel is formed from a conserved trimeric membrane protein complex, called the Sec61/SecY complex. The twin-arginine translocation (Tat) pathway is another protein transport system that transports folded proteins in bacteria, archaea, and chloroplasts. Many Tat systems comprise three functionally different membrane proteins, TatA, TatB, and TatC, but TatA and TatE seem to have overlapping functions, with TatA having by far the more important role.

## Genes
- ffs (ABDK00_002395): signal recognition particle 4.5S RNA [K01983]
- secE (ABDK00_012290): preprotein translocase subunit SecE [K03073]
- secG (ABDK00_006930): preprotein translocase subunit SecG [K03075]
- secY (ABDK00_005100): preprotein translocase subunit SecY [K03076]
- ffh (ABDK00_016150): signal recognition particle subunit SRP54 [K03106; EC 3.6.5.4]
- ftsY (ABDK00_011070): fused signal recognition particle receptor [K03110]
- tatC (ABDK00_018385): sec-independent protein translocase protein TatC [K03118]
- yajC (ABDK00_007175): preprotein translocase subunit YajC [K03210]
- yidC (ABDK00_012405): YidC/Oxa1 family membrane protein insertase [K03217]
- secDF (ABDK00_010560): SecD/SecF fusion protein [K12257]
